# Cell wall organisation > pectin > rhamnogalacturonan II > biosynthesis > 2-keto-3-deoxymanno-octulosonic acid (KDO) biosynthesis

Organism: Aquilegia oxysepala
Source: MapMan bin assignment (PLAZA 5.0)

Cell wall organisation > pectin > rhamnogalacturonan II > biosynthesis > 2-keto-3-deoxymanno-octulosonic acid (KDO) biosynthesis > D-arabinose-5-phosphate isomerase (2):
Aqoxy2G03662, Aqoxy5G00217

Cell wall organisation > pectin > rhamnogalacturonan II > biosynthesis > 2-keto-3-deoxymanno-octulosonic acid (KDO) biosynthesis > KDO-8-phosphate synthase (1):
Aqoxy7G03543

Cell wall organisation > pectin > rhamnogalacturonan II > biosynthesis > 2-keto-3-deoxymanno-octulosonic acid (KDO) biosynthesis > CMP-KDO synthetase (1):
Aqoxy1G02432

Identifier: 21.3.3.1.2
Parent bin: Cell wall organisation > pectin > rhamnogalacturonan II > biosynthesis
Child terms with annotated genes: Cell wall organisation > pectin > rhamnogalacturonan II > biosynthesis > 2-keto-3-deoxymanno-octulosonic acid (KDO) biosynthesis > D-arabinose-5-phosphate isomerase (2); Cell wall organisation > pectin > rhamnogalacturonan II > biosynthesis > 2-keto-3-deoxymanno-octulosonic acid (KDO) biosynthesis > KDO-8-phosphate synthase (1); Cell wall organisation > pectin > rhamnogalacturonan II > biosynthesis > 2-keto-3-deoxymanno-octulosonic acid (KDO) biosynthesis > CMP-KDO synthetase (1)
